Organism: Paramicrobacterium humi. Proteins placed by automatic annotation (unreviewed entries).

Sub-pathway: FAD from FMN
Step 1 of 1: FAD synthase (EC 2.7.7.2); riboflavin kinase (EC 2.7.1.26). Genes: SAMN04489806_2530 (A0A1H4PJR1)
  FMN + ATP + H(+) = FAD + diphosphate [RHEA:17237]
  riboflavin + ATP = FMN + ADP + H(+) [RHEA:14357]

Pathway: FAD biosynthesis (cofactor biosynthesis) in Paramicrobacterium humi.
